Peptidoglycan biosynthesis in Vibrio cincinnatiensis DSM 19608

Class: Cell wall biogenesis. Proteins placed by automatic annotation (unreviewed entries).

Member: D-alanine--D-alanine ligase (EC 6.3.2.4). Genes: ddl (SAMN02745782_00726, A0A1T4LSN7)
  2 D-alanine + ATP = D-alanyl-D-alanine + ADP + phosphate + H(+) [RHEA:11224]
Member: UDP-N-acetylmuramate dehydrogenase (EC 1.3.1.98). Genes: murB (SAMN02745782_03296, A0A1T4SHL0)
  UDP-N-acetyl-alpha-D-muramate + NADP(+) = UDP-N-acetyl-3-O-(1-carboxyvinyl)-alpha-D-glucosamine + NADPH + H(+) [RHEA:12248]
Member: glutamate racemase (EC 5.1.1.3). Genes: murI (SAMN02745782_02385, A0A1T4R212)
  L-glutamate = D-glutamate [RHEA:12813]
Member: UDP-N-acetylmuramoyl-L-alanine--D-glutamate ligase (EC 6.3.2.9). Genes: murD (SAMN02745782_01173, A0A1T4N203)
  UDP-N-acetyl-alpha-D-muramoyl-L-alanine + D-glutamate + ATP = UDP-N-acetyl-alpha-D-muramoyl-L-alanyl-D-glutamate + ADP + phosphate + H(+) [RHEA:16429]
Member: UDP-N-acetylglucosamine 1-carboxyvinyltransferase (EC 2.5.1.7). Genes: murA (SAMN02745782_02260, A0A1T4QTB7)
  phosphoenolpyruvate + UDP-N-acetyl-alpha-D-glucosamine = UDP-N-acetyl-3-O-(1-carboxyvinyl)-alpha-D-glucosamine + phosphate [RHEA:18681]
Member: UDP-N-acetylmuramate--L-alanine ligase (EC 6.3.2.8). Genes: murC (SAMN02745782_01176, A0A1T4N1Q9)
  UDP-N-acetyl-alpha-D-muramate + L-alanine + ATP = UDP-N-acetyl-alpha-D-muramoyl-L-alanine + ADP + phosphate + H(+) [RHEA:23372]
Member: UDP-N-acetylmuramoyl-L-alanyl-D-glutamate--2,6-diaminopimelate ligase (EC 6.3.2.13). Genes: murE (SAMN02745782_01170, A0A1T4N1I8)
  UDP-N-acetyl-alpha-D-muramoyl-L-alanyl-D-glutamate + meso-2,6-diaminopimelate + ATP = UDP-N-acetyl-alpha-D-muramoyl-L-alanyl-gamma-D-glutamyl-meso-2,6-diaminopimelate + ADP + phosphate + H(+) [RHEA:23676]
Member: peptidoglycan glycosyltransferase (EC 2.4.99.28). Genes: ftsW (SAMN02745782_01174, A0A1T4N1V4), SAMN02745782_01659 (A0A1T4PCK5), mrdB (SAMN02745782_01767, A0A1T4PL12), SAMN02745782_02366 (A0A1T4QYD6)
  [GlcNAc-(1->4)-Mur2Ac(oyl-L-Ala-gamma-D-Glu-L-Lys-D-Ala-D-Ala)](n)-di-trans,octa-cis-undecaprenyl diphosphate + beta-D-GlcNAc-(1->4)-Mur2Ac(oyl-L-Ala-gamma-D-Glu-L-Lys-D-Ala-D-Ala)-di-trans,octa-cis-undecaprenyl diphosphate = [GlcNAc-(1->4)-Mur2Ac(oyl-L-Ala-gamma-D-Glu-L-Lys-D-Ala-D-Ala)](n+1)-di-trans,octa-cis-undecaprenyl diphosphate + di-trans,octa-cis-undecaprenyl diphosphate + H(+) [RHEA:23708]
Member: UDP-N-acetylmuramoyl-tripeptide--D-alanyl-D-alanine ligase (EC 6.3.2.10). Genes: murF (SAMN02745782_01171, A0A1T4N1A4)
  D-alanyl-D-alanine + UDP-N-acetyl-alpha-D-muramoyl-L-alanyl-gamma-D-glutamyl-meso-2,6-diaminopimelate + ATP = UDP-N-acetyl-alpha-D-muramoyl-L-alanyl-gamma-D-glutamyl-meso-2,6-diaminopimeloyl-D-alanyl-D-alanine + ADP + phosphate + H(+) [RHEA:28374]
Member: phospho-N-acetylmuramoyl-pentapeptide-transferase (EC 2.7.8.13). Genes: mraY (SAMN02745782_01172, A0A1T4N1E0)
  UDP-N-acetyl-alpha-D-muramoyl-L-alanyl-gamma-D-glutamyl-meso-2,6-diaminopimeloyl-D-alanyl-D-alanine + di-trans,octa-cis-undecaprenyl phosphate = di-trans,octa-cis-undecaprenyl diphospho-N-acetyl-alpha-D-muramoyl-L-alanyl-D-glutamyl-meso-2,6-diaminopimeloyl-D-alanyl-D-alanine + UMP [RHEA:28386]
Member: undecaprenyldiphospho-muramoylpentapeptide beta-N-acetylglucosaminyltransferase (EC 2.4.1.227). Genes: murG (SAMN02745782_01175, A0A1T4N173)
  di-trans,octa-cis-undecaprenyl diphospho-N-acetyl-alpha-D-muramoyl-L-alanyl-D-glutamyl-meso-2,6-diaminopimeloyl-D-alanyl-D-alanine + UDP-N-acetyl-alpha-D-glucosamine = di-trans,octa-cis-undecaprenyl diphospho-[N-acetyl-alpha-D-glucosaminyl-(1->4)]-N-acetyl-alpha-D-muramoyl-L-alanyl-D-glutamyl-meso-2,6-diaminopimeloyl-D-alanyl-D-alanine + UDP + H(+) [RHEA:31227]
Other members. Genes: SAMN02745782_00809 (A0A1T4LZB7), ftsI (SAMN02745782_01169, A0A1T4N0Y7), SAMN02745782_01425 (A0A1T4NR06), murJ (SAMN02745782_01735, A0A1T4PGM6), mrdA (SAMN02745782_01768, A0A1T4PL49), SAMN02745782_01765 (A0A1T4PLL8), SAMN02745782_02070 (A0A1T4Q9T3)
